Fluorobenzoate degradation - Methylocystis parvus
KEGG pathway mpar00364
Organism: Methylocystis parvus (Prokaryotes > Bacteria > Alphaproteobacteria > Methylocystis)
Projected from a reference pathway through KEGG orthologs, so not all of it need apply to this organism.
Only part of this genome's gene assignments is listed here.
Class: Metabolism > Xenobiotics biodegradation and metabolism

Reactions
- 5-Fluoromuconolactone => 2-Maleylacetate. 5-Fluoromuconolactone + H2O <=> 2-Maleylacetate + Hydrofluoric acid (R08120, EC 3.1.1.45). Catalysed by carboxymethylenebutenolidase: F7D14_10085, F7D14_11910.
- 4-Fluoromuconolactone => 2-Maleylacetate. 4-Fluoromuconolactone + H2O <=> 2-Maleylacetate + Hydrofluoric acid (R08121, EC 3.1.1.45). Catalysed by carboxymethylenebutenolidase: F7D14_10085, F7D14_11910.
